Carubv10007825m.g targets
Capsella rubella, PlantRegMap

Method: promoter scan with the factor's binding motif, no further support

Genes with the motif in their promoter (806):
Carubv10009822m.g, Carubv10019368m.g, Carubv10028121m.g, Carubv10015257m.g, Carubv10007680m.g, Carubv10005714m.g, Carubv10020408m.g, Carubv10005143m.g, Carubv10020132m.g, Carubv10012295m.g, Carubv10016396m.g, Carubv10012511m.g, Carubv10027872m.g, Carubv10015561m.g, Carubv10011206m.g, Carubv10020331m.g, Carubv10025669m.g, Carubv10016771m.g, Carubv10002557m.g, Carubv10002302m.g, Carubv10014186m.g, Carubv10018596m.g, Carubv10013687m.g, Carubv10007035m.g, Carubv10014257m.g,
Carubv10022273m.g, Carubv10007086m.g, Carubv10007980m.g, Carubv10005188m.g, Carubv10018017m.g, Carubv10018423m.g, Carubv10010028m.g, Carubv10018031m.g, Carubv10007446m.g, Carubv10025700m.g, Carubv10007850m.g, Carubv10008007m.g, Carubv10006031m.g, Carubv10017861m.g, Carubv10024353m.g, Carubv10023959m.g, Carubv10021590m.g, Carubv10019053m.g, Carubv10019270m.g, Carubv10028054m.g, Carubv10015531m.g, Carubv10011155m.g, Carubv10027031m.g, Carubv10020718m.g, Carubv10019968m.g,
Carubv10007755m.g, Carubv10018195m.g, Carubv10022046m.g, Carubv10008099m.g, Carubv10022673m.g, Carubv10006555m.g, Carubv10008122m.g, Carubv10020507m.g, Carubv10006257m.g, Carubv10019011m.g, Carubv10017336m.g, Carubv10010677m.g, Carubv10026269m.g, Carubv10021538m.g, Carubv10011333m.g, Carubv10020111m.g, Carubv10006870m.g, Carubv10025065m.g, Carubv10008439m.g, Carubv10015346m.g, Carubv10013806m.g, Carubv10019248m.g, Carubv10013239m.g, Carubv10006519m.g, Carubv10023406m.g,
Carubv10011397m.g, Carubv10027682m.g, Carubv10014890m.g, Carubv10024499m.g, Carubv10001313m.g, Carubv10021355m.g, Carubv10018751m.g, Carubv10015239m.g, Carubv10016754m.g, Carubv10014649m.g, Carubv10013038m.g, Carubv10006615m.g, Carubv10024500m.g, Carubv10004156m.g, Carubv10014647m.g, Carubv10008126m.g, Carubv10009793m.g, Carubv10018693m.g, Carubv10011944m.g, Carubv10009044m.g, Carubv10015918m.g, Carubv10007198m.g, Carubv10001822m.g, Carubv10010114m.g, Carubv10004329m.g,
Carubv10001973m.g, Carubv10026572m.g, Carubv10011400m.g, Carubv10000318m.g, Carubv10002433m.g, Carubv10015656m.g, Carubv10003217m.g, Carubv10023621m.g, Carubv10025435m.g, Carubv10017452m.g, Carubv10011371m.g, Carubv10024876m.g, Carubv10006487m.g, Carubv10013330m.g, Carubv10016200m.g, Carubv10023130m.g, Carubv10027131m.g, Carubv10006468m.g, Carubv10010736m.g, Carubv10013146m.g, Carubv10015438m.g, Carubv10024530m.g, Carubv10022142m.g, Carubv10007028m.g, Carubv10022480m.g,
Carubv10028157m.g, Carubv10013805m.g, Carubv10008255m.g, Carubv10020081m.g, Carubv10002312m.g, Carubv10008493m.g, Carubv10014148m.g, Carubv10022366m.g, Carubv10009192m.g, Carubv10012602m.g, Carubv10026034m.g, Carubv10004786m.g, Carubv10010383m.g, Carubv10009067m.g, Carubv10007496m.g, Carubv10001335m.g, Carubv10025161m.g, Carubv10011281m.g, Carubv10012954m.g, Carubv10002966m.g, Carubv10019272m.g, Carubv10010570m.g, Carubv10000713m.g, Carubv10023060m.g, Carubv10021033m.g,
Carubv10022579m.g, Carubv10018237m.g, Carubv10011096m.g, Carubv10009654m.g, Carubv10021386m.g, Carubv10022530m.g, Carubv10001476m.g, Carubv10007297m.g, Carubv10013964m.g, Carubv10003546m.g, Carubv10015062m.g, Carubv10007857m.g, Carubv10012365m.g, Carubv10016179m.g, Carubv10024904m.g, Carubv10014445m.g, Carubv10020461m.g, Carubv10003537m.g, Carubv10003234m.g, Carubv10003493m.g, Carubv10025080m.g, Carubv10005074m.g, Carubv10028394m.g, Carubv10021365m.g, Carubv10014551m.g,
Carubv10007296m.g, Carubv10012692m.g, Carubv10014768m.g, Carubv10025418m.g, Carubv10014681m.g, Carubv10003332m.g, Carubv10025617m.g, Carubv10007873m.g, Carubv10021156m.g, Carubv10016908m.g, Carubv10004006m.g, Carubv10015735m.g, Carubv10002898m.g, Carubv10021944m.g, Carubv10021190m.g, Carubv10006448m.g, Carubv10016984m.g, Carubv10010175m.g, Carubv10006908m.g, Carubv10015092m.g, Carubv10019110m.g, Carubv10003683m.g, Carubv10019868m.g, Carubv10001155m.g, Carubv10017586m.g,
Carubv10008832m.g, Carubv10004191m.g, Carubv10027629m.g, Carubv10021714m.g, Carubv10012119m.g, Carubv10019079m.g, Carubv10027742m.g, Carubv10002453m.g, Carubv10025548m.g, Carubv10012727m.g, Carubv10025834m.g, Carubv10027922m.g, Carubv10000294m.g, Carubv10022302m.g, Carubv10019235m.g, Carubv10022819m.g, Carubv10007033m.g, Carubv10020547m.g, Carubv10019783m.g, Carubv10019048m.g, Carubv10018483m.g, Carubv10019664m.g, Carubv10028132m.g, Carubv10019383m.g, Carubv10012830m.g,
Carubv10011032m.g, Carubv10020631m.g, Carubv10022420m.g, Carubv10022828m.g, Carubv10006768m.g, Carubv10025255m.g, Carubv10009566m.g, Carubv10024677m.g, Carubv10005035m.g, Carubv10019841m.g, Carubv10020756m.g, Carubv10003614m.g, Carubv10005543m.g, Carubv10020721m.g, Carubv10010133m.g, Carubv10019862m.g, Carubv10012258m.g, Carubv10003813m.g, Carubv10023970m.g, Carubv10010812m.g, Carubv10006965m.g, Carubv10021873m.g, Carubv10007635m.g, Carubv10000893m.g, Carubv10026613m.g,
Carubv10024328m.g, Carubv10007836m.g, Carubv10024890m.g, Carubv10013203m.g, Carubv10005799m.g, Carubv10011950m.g, Carubv10026376m.g, Carubv10019696m.g, Carubv10024659m.g, Carubv10014378m.g, Carubv10012731m.g, Carubv10015588m.g, Carubv10007334m.g, Carubv10006658m.g, Carubv10015396m.g, Carubv10007469m.g, Carubv10003152m.g, Carubv10024973m.g, Carubv10015711m.g, Carubv10004386m.g, Carubv10027943m.g, Carubv10003673m.g, Carubv10027772m.g, Carubv10008360m.g, Carubv10024577m.g,
Carubv10026279m.g, Carubv10018874m.g, Carubv10002214m.g, Carubv10000573m.g, Carubv10006816m.g, Carubv10023129m.g, Carubv10009890m.g, Carubv10018407m.g, Carubv10007048m.g, Carubv10009869m.g, Carubv10012454m.g, Carubv10005330m.g, Carubv10025196m.g, Carubv10010791m.g, Carubv10027552m.g, Carubv10008321m.g, Carubv10010466m.g, Carubv10025920m.g, Carubv10002764m.g, Carubv10010216m.g, Carubv10009816m.g, Carubv10024678m.g, Carubv10018385m.g, Carubv10014702m.g, Carubv10009018m.g,
Carubv10014490m.g, Carubv10010431m.g, Carubv10011847m.g, Carubv10017753m.g, Carubv10020683m.g, Carubv10002051m.g, Carubv10015819m.g, Carubv10008264m.g, Carubv10015420m.g, Carubv10026986m.g, Carubv10022155m.g, Carubv10019419m.g, Carubv10020374m.g, Carubv10011065m.g, Carubv10017052m.g, Carubv10022838m.g, Carubv10000715m.g, Carubv10005849m.g, Carubv10020170m.g, Carubv10011890m.g, Carubv10006818m.g, Carubv10005502m.g, Carubv10006392m.g, Carubv10012099m.g, Carubv10003887m.g,
Carubv10026297m.g, Carubv10026590m.g, Carubv10019970m.g, Carubv10027599m.g, Carubv10005937m.g, Carubv10001116m.g, Carubv10021726m.g, Carubv10017457m.g, Carubv10017211m.g, Carubv10024693m.g, Carubv10020810m.g, Carubv10000168m.g, Carubv10027509m.g, Carubv10000321m.g, Carubv10013760m.g, Carubv10017535m.g, Carubv10012884m.g, Carubv10019459m.g, Carubv10011874m.g, Carubv10009411m.g, Carubv10012470m.g, Carubv10011579m.g, Carubv10002930m.g, Carubv10020181m.g, Carubv10016687m.g,
Carubv10001432m.g, Carubv10025204m.g, Carubv10025113m.g, Carubv10003675m.g, Carubv10013959m.g, Carubv10011995m.g, Carubv10013778m.g, Carubv10005674m.g, Carubv10015564m.g, Carubv10026936m.g, Carubv10015855m.g, Carubv10006830m.g, Carubv10007015m.g, Carubv10008275m.g, Carubv10001419m.g, Carubv10021367m.g, Carubv10018008m.g, Carubv10025703m.g, Carubv10002553m.g, Carubv10002297m.g, Carubv10007245m.g, Carubv10013841m.g, Carubv10020726m.g, Carubv10020608m.g, Carubv10028462m.g,
Carubv10005724m.g, Carubv10019093m.g, Carubv10026389m.g, Carubv10020033m.g, Carubv10012789m.g, Carubv10025265m.g, Carubv10004464m.g, Carubv10012865m.g, Carubv10019356m.g, Carubv10022457m.g, Carubv10003699m.g, Carubv10006809m.g, Carubv10028314m.g, Carubv10022077m.g, Carubv10028594m.g, Carubv10012726m.g, Carubv10008854m.g, Carubv10005456m.g, Carubv10019661m.g, Carubv10016701m.g, Carubv10016086m.g, Carubv10017364m.g, Carubv10001508m.g, Carubv10017945m.g, Carubv10012370m.g,
Carubv10004035m.g, Carubv10028186m.g, Carubv10004509m.g, Carubv10021169m.g, Carubv10015865m.g, Carubv10012014m.g, Carubv10008253m.g, Carubv10025632m.g, Carubv10011993m.g, Carubv10014784m.g, Carubv10015350m.g, Carubv10009851m.g, Carubv10003437m.g, Carubv10019286m.g, Carubv10006147m.g, Carubv10000479m.g, Carubv10004198m.g, Carubv10003422m.g, Carubv10006810m.g, Carubv10012847m.g, Carubv10002517m.g, Carubv10007214m.g, Carubv10006986m.g, Carubv10017069m.g, Carubv10006700m.g,
Carubv10001665m.g, Carubv10013272m.g, Carubv10011901m.g, Carubv10015752m.g, Carubv10003912m.g, Carubv10017717m.g, Carubv10007727m.g, Carubv10000787m.g, Carubv10014225m.g, Carubv10003519m.g, Carubv10012693m.g, Carubv10000002m.g, Carubv10011374m.g, Carubv10001456m.g, Carubv10003150m.g, Carubv10003000m.g, Carubv10006886m.g, Carubv10000951m.g, Carubv10027533m.g, Carubv10003051m.g, Carubv10026965m.g, Carubv10000237m.g, Carubv10014214m.g, Carubv10003795m.g, Carubv10010854m.g,
Carubv10026392m.g, Carubv10025554m.g, Carubv10002598m.g, Carubv10014142m.g, Carubv10026383m.g, Carubv10017201m.g, Carubv10014609m.g, Carubv10022493m.g, Carubv10003931m.g, Carubv10027417m.g, Carubv10004491m.g, Carubv10001149m.g, Carubv10025749m.g, Carubv10011912m.g, Carubv10021852m.g, Carubv10007176m.g, Carubv10005242m.g, Carubv10025061m.g, Carubv10023099m.g, Carubv10026262m.g, Carubv10012779m.g, Carubv10003392m.g, Carubv10022810m.g, Carubv10005788m.g, Carubv10015448m.g,
Carubv10025626m.g, Carubv10018566m.g, Carubv10011839m.g, Carubv10003457m.g, Carubv10024849m.g, Carubv10009323m.g, Carubv10015535m.g, Carubv10009421m.g, Carubv10004375m.g, Carubv10006396m.g, Carubv10003460m.g, Carubv10023371m.g, Carubv10009435m.g, Carubv10025137m.g, Carubv10025309m.g, Carubv10011186m.g, Carubv10026209m.g, Carubv10022666m.g, Carubv10012486m.g, Carubv10012446m.g, Carubv10024178m.g, Carubv10001403m.g, Carubv10016512m.g, Carubv10010081m.g, Carubv10003213m.g,
Carubv10019597m.g, Carubv10021128m.g, Carubv10002414m.g, Carubv10008525m.g, Carubv10006790m.g, Carubv10000628m.g, Carubv10012217m.g, Carubv10014989m.g, Carubv10007173m.g, Carubv10027442m.g, Carubv10025668m.g, Carubv10018454m.g, Carubv10017716m.g, Carubv10027292m.g, Carubv10012421m.g, Carubv10023005m.g, Carubv10019195m.g, Carubv10013865m.g, Carubv10004661m.g, Carubv10002994m.g, Carubv10001599m.g, Carubv10014716m.g, Carubv10027360m.g, Carubv10008575m.g, Carubv10019094m.g,
Carubv10009385m.g, Carubv10027727m.g, Carubv10005145m.g, Carubv10004459m.g, Carubv10011041m.g, Carubv10026456m.g, Carubv10026587m.g, Carubv10007782m.g, Carubv10001412m.g, Carubv10007476m.g, Carubv10006921m.g, Carubv10013977m.g, Carubv10025981m.g, Carubv10006862m.g, Carubv10003827m.g, Carubv10002518m.g, Carubv10028667m.g, Carubv10019169m.g, Carubv10004025m.g, Carubv10012385m.g, Carubv10003561m.g, Carubv10011519m.g, Carubv10024644m.g, Carubv10011992m.g, Carubv10027985m.g,
Carubv10024523m.g, Carubv10021495m.g, Carubv10012457m.g, Carubv10014751m.g, Carubv10017835m.g, Carubv10002985m.g, Carubv10011261m.g, Carubv10010584m.g, Carubv10009120m.g, Carubv10024899m.g, Carubv10023608m.g, Carubv10005351m.g, Carubv10019902m.g, Carubv10002816m.g, Carubv10023695m.g, Carubv10024531m.g, Carubv10018412m.g, Carubv10011825m.g, Carubv10021546m.g, Carubv10017372m.g, Carubv10003725m.g, Carubv10019567m.g, Carubv10027364m.g, Carubv10020490m.g, Carubv10010493m.g,
Carubv10010859m.g, Carubv10024378m.g, Carubv10025136m.g, Carubv10027492m.g, Carubv10000508m.g, Carubv10017903m.g, Carubv10003219m.g, Carubv10025184m.g, Carubv10001749m.g, Carubv10021608m.g, Carubv10022171m.g, Carubv10017083m.g, Carubv10010941m.g, Carubv10011180m.g, Carubv10019005m.g, Carubv10001894m.g, Carubv10007039m.g, Carubv10012500m.g, Carubv10019063m.g, Carubv10013823m.g, Carubv10028595m.g, Carubv10012166m.g, Carubv10023511m.g, Carubv10026110m.g, Carubv10002126m.g,
Carubv10028307m.g, Carubv10004267m.g, Carubv10019047m.g, Carubv10024100m.g, Carubv10004336m.g, Carubv10018774m.g, Carubv10023679m.g, Carubv10017123m.g, Carubv10013152m.g, Carubv10015003m.g, Carubv10024780m.g, Carubv10002632m.g, Carubv10026432m.g, Carubv10011003m.g, Carubv10019191m.g, Carubv10006832m.g, Carubv10015450m.g, Carubv10011546m.g, Carubv10025925m.g, Carubv10000883m.g, Carubv10002286m.g, Carubv10000791m.g, Carubv10009958m.g, Carubv10007362m.g, Carubv10000754m.g,
Carubv10027856m.g, Carubv10019008m.g, Carubv10018622m.g, Carubv10023251m.g, Carubv10009753m.g, Carubv10003023m.g, Carubv10024236m.g, Carubv10013474m.g, Carubv10011929m.g, Carubv10012284m.g, Carubv10000071m.g, Carubv10024538m.g, Carubv10011676m.g, Carubv10000215m.g, Carubv10015032m.g, Carubv10023785m.g, Carubv10018555m.g, Carubv10002081m.g, Carubv10015716m.g, Carubv10002403m.g, Carubv10027066m.g, Carubv10013310m.g, Carubv10026962m.g, Carubv10008663m.g, Carubv10003768m.g,
Carubv10015604m.g, Carubv10003629m.g, Carubv10006506m.g, Carubv10019187m.g, Carubv10003556m.g, Carubv10011796m.g, Carubv10003549m.g, Carubv10008764m.g, Carubv10018030m.g, Carubv10000401m.g, Carubv10001391m.g, Carubv10018580m.g, Carubv10002204m.g, Carubv10018526m.g, Carubv10016134m.g, Carubv10007062m.g, Carubv10023780m.g, Carubv10025467m.g, Carubv10021297m.g, Carubv10003278m.g, Carubv10015630m.g, Carubv10015039m.g, Carubv10013258m.g, Carubv10020964m.g, Carubv10022923m.g,
Carubv10007239m.g, Carubv10000116m.g, Carubv10011298m.g, Carubv10005210m.g, Carubv10024755m.g, Carubv10024861m.g, Carubv10018658m.g, Carubv10023591m.g, Carubv10025100m.g, Carubv10013383m.g, Carubv10013521m.g, Carubv10007871m.g, Carubv10009432m.g, Carubv10012949m.g, Carubv10025596m.g, Carubv10009878m.g, Carubv10007586m.g, Carubv10009675m.g, Carubv10001655m.g, Carubv10008730m.g, Carubv10022371m.g, Carubv10026312m.g, Carubv10028055m.g, Carubv10022536m.g, Carubv10000612m.g,
Carubv10014472m.g, Carubv10019690m.g, Carubv10003704m.g, Carubv10028699m.g, Carubv10001370m.g, Carubv10017448m.g, Carubv10011620m.g, Carubv10019796m.g, Carubv10027301m.g, Carubv10001705m.g, Carubv10012101m.g, Carubv10022183m.g, Carubv10025200m.g, Carubv10001168m.g, Carubv10022647m.g, Carubv10011002m.g, Carubv10011460m.g, Carubv10002982m.g, Carubv10002589m.g, Carubv10010811m.g, Carubv10012743m.g, Carubv10016962m.g, Carubv10023655m.g, Carubv10018315m.g, Carubv10013215m.g,
Carubv10027798m.g, Carubv10011913m.g, Carubv10004167m.g, Carubv10000122m.g, Carubv10005772m.g, Carubv10011379m.g, Carubv10007682m.g, Carubv10014756m.g, Carubv10025348m.g, Carubv10024721m.g, Carubv10015844m.g, Carubv10001747m.g, Carubv10025130m.g, Carubv10005125m.g, Carubv10007183m.g, Carubv10015976m.g, Carubv10013483m.g, Carubv10027688m.g, Carubv10007372m.g, Carubv10016227m.g, Carubv10008623m.g, Carubv10003199m.g, Carubv10020442m.g, Carubv10014741m.g, Carubv10000670m.g,
Carubv10021549m.g, Carubv10015645m.g, Carubv10013114m.g, Carubv10025324m.g, Carubv10025227m.g, Carubv10019138m.g, Carubv10027587m.g, Carubv10025218m.g, Carubv10007098m.g, Carubv10013867m.g, Carubv10022247m.g, Carubv10024769m.g, Carubv10007838m.g, Carubv10005087m.g, Carubv10008942m.g, Carubv10005176m.g, Carubv10012750m.g, Carubv10006836m.g, Carubv10024746m.g, Carubv10018255m.g, Carubv10006094m.g, Carubv10004146m.g, Carubv10023142m.g, Carubv10011224m.g, Carubv10015911m.g,
Carubv10020692m.g, Carubv10008334m.g, Carubv10018681m.g, Carubv10005526m.g, Carubv10014510m.g, Carubv10023832m.g, Carubv10008713m.g, Carubv10004662m.g, Carubv10022427m.g, Carubv10004480m.g, Carubv10016344m.g, Carubv10003326m.g, Carubv10011348m.g, Carubv10024603m.g, Carubv10013666m.g, Carubv10016325m.g, Carubv10016738m.g, Carubv10026584m.g, Carubv10019115m.g, Carubv10014675m.g, Carubv10012497m.g, Carubv10007408m.g, Carubv10003270m.g, Carubv10021734m.g, Carubv10025272m.g,
Carubv10011844m.g, Carubv10009047m.g, Carubv10011375m.g, Carubv10009736m.g, Carubv10013948m.g, Carubv10017183m.g
